Pathway: Pentose and glucuronate interconversions - Christiangramia flava
KEGG pathway gfl00040
Organism: Christiangramia flava (Prokaryotes > Bacteria > Bacteroidota > Christiangramia)
Derived from the reference map by orthology, which does not show that the pathway is active here.
Class: Metabolism > Carbohydrate metabolism

Galacturonate degradation, bacteria, galacturonate => pyruvate + glyceraldehyde-3P (module M00631, complete in this genome):
(1) D-Galacturonate <=> D-Tagaturonate (R01983, EC 5.3.1.12). Catalysed by glucuronate isomerase: GRFL_0331, GRFL_2164.
(2) D-Tagaturonate => D-Altronate. D-Altronate + NAD+ <=> D-Tagaturonate + NADH + H+ (R02555, EC 1.1.1.58). Catalysed by tagaturonate reductase: GRFL_2170.
(3) D-Altronate => 2-Dehydro-3-deoxy-D-gluconate. D-Altronate <=> 2-Dehydro-3-deoxy-D-gluconate + H2O (R01540, EC 4.2.1.7). Catalysed by altronate hydrolase: GRFL_2171.
(4) 2-Dehydro-3-deoxy-D-gluconate <=> 2-Dehydro-3-deoxy-6-phospho-D-gluconate. ATP + 2-Dehydro-3-deoxy-D-gluconate <=> ADP + 2-Dehydro-3-deoxy-6-phospho-D-gluconate (R01541, EC 2.7.1.45). Catalysed by 2-dehydro-3-deoxygluconokinase: GRFL_2165.
(5) 2-Dehydro-3-deoxy-6-phospho-D-gluconate <=> Pyruvate + D-Glyceraldehyde 3-phosphate. 2-Dehydro-3-deoxy-6-phospho-D-gluconate <=> D-Glyceraldehyde 3-phosphate + Pyruvate (R05605, EC 4.1.2.14). Catalysed by 2-dehydro-3-deoxyphosphogluconate aldolase / (4S)-4-hydroxy-2-oxoglutarate aldolase: GRFL_2166.

Further reactions:
UDP-glucose <=> UDP-glucuronate. UDP-glucose + H2O + 2 NAD+ <=> UDP-glucuronate + 2 NADH + 2 H+ (R00286, EC 1.1.1.22). Catalysed by UDPglucose 6-dehydrogenase: GRFL_0105, GRFL_1930.
beta-D-Glucuronoside => D-Glucuronate. H2O + beta-D-Glucuronoside <=> D-Glucuronate + Alcohol (R01478, EC 3.2.1.31). Catalysed by beta-glucuronidase: GRFL_2250.
D-Glucuronate <=> L-Gulonate. L-Gulonate + NADP+ <=> D-Glucuronate + NADPH + H+ (R01481, EC 1.1.1.2). Catalysed by alcohol dehydrogenase (NADP+): GRFL_3606.
D-Xylulose <=> D-Xylulose 5-phosphate. ATP + D-Xylulose <=> ADP + D-Xylulose 5-phosphate (R01639, EC 2.7.1.17). Catalysed by xylulokinase: GRFL_0340.
Pectin => Pectate. Pectin + n H2O <=> n Methanol + Pectate (R02362, EC 3.1.1.11). Catalysed by pectinesterase: GRFL_2180.
D-Glucuronate <=> D-Fructuronate (R01482, EC 5.3.1.12). Catalysed by glucuronate isomerase: GRFL_0331, GRFL_2164.
D-Mannonate <=> 2-Dehydro-3-deoxy-D-gluconate. D-Mannonate <=> 2-Dehydro-3-deoxy-D-gluconate + H2O (R05606, EC 4.2.1.8). Catalysed by mannonate dehydratase: GRFL_0335.
L-Xylulose <=> L-Lyxose (R01906, EC 5.3.1.-). Catalysed by L-rhamnose isomerase / sugar isomerase: GRFL_1442.
2,5-Dioxopentanoate => 2-Oxoglutarate. 2,5-Dioxopentanoate + NADP+ + H2O <=> 2-Oxoglutarate + NADPH + H+ (R00264, EC 1.2.1.26). Catalysed by 2,5-dioxopentanoate dehydrogenase: GRFL_0581.
D-Xylose <=> D-Xylulose (R01432, EC 5.3.1.5). Catalysed by xylose isomerase: GRFL_0339.
4-(4-Deoxy-alpha-D-gluc-4-enuronosyl)-D-galacturonate => 5-Dehydro-4-deoxy-D-glucuronate. 4-(4-Deoxy-alpha-D-gluc-4-enuronosyl)-D-galacturonate <=> 2 5-Dehydro-4-deoxy-D-glucuronate (R04382, EC 4.2.2.6). Catalysed by oligogalacturonide lyase: GRFL_1429.
5-Dehydro-4-deoxy-D-glucuronate <=> (4S)-4,6-Dihydroxy-2,5-dioxohexanoate (R04383, EC 5.3.1.17). Catalysed by 4-deoxy-L-threo-5-hexosulose-uronate ketol-isomerase: GRFL_1447, GRFL_2162.
Digalacturonate => 4-Deoxy-L-threo-hex-4-enopyranuronate. Digalacturonate <=> 4-Deoxy-L-threo-hex-4-enopyranuronate + D-Galacturonate (R13198, EC 4.2.2.6). Catalysed by oligogalacturonide lyase: GRFL_1429.
2-Dehydro-3-deoxy-D-gluconate <=> (4S)-4,6-Dihydroxy-2,5-dioxohexanoate. 2-Dehydro-3-deoxy-D-gluconate + NAD+ <=> (4S)-4,6-Dihydroxy-2,5-dioxohexanoate + NADH + H+ (R01542, EC 1.1.1.127). Catalysed by 2-dehydro-3-deoxy-D-gluconate 5-dehydrogenase: GRFL_2163.
D-Ribulose 5-phosphate <=> D-Xylulose 5-phosphate (R01529, EC 5.1.3.1). Catalysed by ribulose-phosphate 3-epimerase: GRFL_2191.
D-Ribulose <=> D-Ribulose 5-phosphate. ATP + D-Ribulose <=> ADP + D-Ribulose 5-phosphate (R01526, EC 2.7.1.16). Catalysed by L-ribulokinase: GRFL_2265.
L-Arabinose <=> L-Ribulose (R01761, EC 5.3.1.4). Catalysed by L-arabinose isomerase: GRFL_2267.
L-Ribulose <=> L-Ribulose 5-phosphate. ATP + L-Ribulose <=> ADP + L-Ribulose 5-phosphate (R02439, EC 2.7.1.16). Catalysed by L-ribulokinase: GRFL_2265.
L-Ribulose 5-phosphate <=> D-Xylulose 5-phosphate (R05850, EC 5.1.3.4). Catalysed by L-ribulose-5-phosphate 4-epimerase: GRFL_2266.

Modules complete in this genome:
Galacturonate degradation, bacteria, galacturonate => pyruvate + glyceraldehyde-3P (M00631)
